# Vesicle trafficking > post-Golgi trafficking > vesicle tethering > HOPS/CORVET tethering complexes > component VPS16/VCL1

Organism: Marchantia polymorpha
Source: MapMan bin assignment (PLAZA 5.0)

Genes assigned to this bin (1):
- Mapoly0052s0038

Identifier: 22.3.4.9.2
Parent bin: Vesicle trafficking > post-Golgi trafficking > vesicle tethering > HOPS/CORVET tethering complexes
